Lipid metabolism > fatty acid metabolism > acetyl-CoA carboxylation > polymeric acetyl-CoA carboxylase complex > BC-BCCP-BADC subcomplex > regulatory subunit (BADC)
Spirodela polyrhiza, MapMan bin assignment (MapMan store resource 545)

Identifier: 5.1.3.2.3.3
Parent bin: Lipid metabolism > fatty acid metabolism > acetyl-CoA carboxylation > polymeric acetyl-CoA carboxylase complex > BC-BCCP-BADC subcomplex

Genes assigned to this bin (2):
- spipo0g0127900
- spipo29g0016600
